# Glycerophospholipid metabolism - Suncus etruscus (white-toothed pygmy shrew)
KEGG pathway setr00564
Organism: Suncus etruscus (white-toothed pygmy shrew) (Eukaryotes > Animals > Mammals > Eulipotyphla)
The steps and any description are KEGG's general ones. This genome's genes are matched to them by orthology.
Class: Metabolism > Lipid metabolism

Phosphatidylcholine (PC) biosynthesis, choline => PC (module M00090, complete in this genome)
Step 1: Choline => Choline phosphate. ATP + Choline <=> ADP + Choline phosphate (R01021, EC 2.7.1.32). Catalysed by choline/ethanolamine kinase: CHKB (126006269), CHKA (126019062).
Step 2: Choline phosphate => CDP-choline. CTP + Choline phosphate <=> Diphosphate + CDP-choline (R01890, EC 2.7.7.15). Catalysed by choline-phosphate cytidylyltransferase: PCYT1B (125998692), PCYT1A (126010855).
Step 3: CDP-choline => Phosphatidylcholine. CDP-choline + 1,2-Diacyl-sn-glycerol <=> CMP + Phosphatidylcholine (R01321, EC 2.7.8.2). Catalysed by diacylglycerol cholinephosphotransferase: CHPT1 (126021943); choline/ethanolamine phosphotransferase: CEPT1 (125997303).

Phosphatidylcholine (PC) biosynthesis, PE => PC (module M00091, complete in this genome)
Step 1: Phosphatidylethanolamine => Phosphatidyl-N-methylethanolamine. S-Adenosyl-L-methionine + Phosphatidylethanolamine <=> S-Adenosyl-L-homocysteine + Phosphatidyl-N-methylethanolamine (R02056, EC 2.1.1.17). Catalysed by phosphatidylethanolamine/phosphatidyl-N-methylethanolamine N-methyltransferase: PEMT (126013755).
Step 2: Phosphatidyl-N-methylethanolamine => Phosphatidyl-N-dimethylethanolamine. S-Adenosyl-L-methionine + Phosphatidyl-N-methylethanolamine <=> S-Adenosyl-L-homocysteine + Phosphatidyl-N-dimethylethanolamine (R03424, EC 2.1.1.71). Catalysed by phosphatidylethanolamine/phosphatidyl-N-methylethanolamine N-methyltransferase: PEMT.
Step 3: Phosphatidyl-N-dimethylethanolamine => Phosphatidylcholine. S-Adenosyl-L-methionine + Phosphatidyl-N-dimethylethanolamine <=> S-Adenosyl-L-homocysteine + Phosphatidylcholine (R01320, EC 2.1.1.71). Catalysed by phosphatidylethanolamine/phosphatidyl-N-methylethanolamine N-methyltransferase: PEMT.

Phosphatidylethanolamine (PE) biosynthesis, ethanolamine => PE (module M00092, complete in this genome)
Step 1: Ethanolamine => Ethanolamine phosphate. ATP + Ethanolamine <=> ADP + Ethanolamine phosphate (R01468, EC 2.7.1.82). Catalysed by ethanolamine kinase: ETNK2 (126004197), ETNK1 (126022822); choline/ethanolamine kinase: CHKB, CHKA.
Step 2: Ethanolamine phosphate => CDP-ethanolamine. CTP + Ethanolamine phosphate <=> Diphosphate + CDP-ethanolamine (R02038, EC 2.7.7.14). Catalysed by ethanolamine-phosphate cytidylyltransferase: PCYT2 (126013521).
Step 3: CDP-ethanolamine => Phosphatidylethanolamine. CDP-ethanolamine + 1,2-Diacyl-sn-glycerol <=> CMP + Phosphatidylethanolamine (R02057, EC 2.7.8.1). Catalysed by ethanolaminephosphotransferase: SELENOI (126024038); choline/ethanolamine phosphotransferase: CEPT1.

Phosphatidylethanolamine (PE) biosynthesis, PA => PS => PE (module M00093, partly present)
Step 1: Phosphatidate => CDP-diacylglycerol. CTP + Phosphatidate <=> Diphosphate + CDP-diacylglycerol (R01799, EC 2.7.7.41). Catalysed by phosphatidate cytidylyltransferase: CDS2 (126017361), CDS1 (126032208).
Step 2: CDP-diacylglycerol => Phosphatidylserine. Reaction R01800. No gene is listed for this step.
Step 3: Phosphatidylserine => Phosphatidylethanolamine. Phosphatidylserine <=> Phosphatidylethanolamine + CO2 (R02055, EC 4.1.1.65). Catalysed by phosphatidylserine decarboxylase: PISD (126030747).

Further reactions
- Choline => Acetylcholine. Acetyl-CoA + Choline <=> CoA + Acetylcholine (R01023, EC 2.3.1.6). Catalysed by choline O-acetyltransferase: CHAT (126033770).
- Acetylcholine => Choline. Acetylcholine + H2O <=> Choline + Acetate (R01026, EC 3.1.1.7). Catalysed by acetylcholinesterase: ACHE (126029568).
- Choline phosphate => Choline. Choline phosphate + H2O <=> Choline + Orthophosphate (R06871, EC 3.1.3.75). Catalysed by phosphoethanolamine/phosphocholine phosphatase: PHOSPHO1 (126019011).
- Phosphatidylcholine => Phosphatidate. Phosphatidylcholine + H2O <=> Phosphatidate + Choline (R01310, EC 3.1.4.4). Catalysed by phospholipase D1/2: PLD1 (126011919), PLD2 (126012160); phospholipase D3/4: PLD3 (126028131), PLD4 (126033348).
- Phosphatidate => 1,2-Diacyl-sn-glycerol. Phosphatidate + H2O <=> 1,2-Diacyl-sn-glycerol + Orthophosphate (R02239, EC 3.1.3.4). Catalysed by phospholipid phosphatase: PLPP1 (126000943), PLPP3 (126010980), PLPP2 (126030829); phosphatidate phosphatase LPIN: 125998619, LPIN2 (126003693), LPIN3 (126017288), LPIN1 (126024094); diacylglycerol diphosphate phosphatase / phosphatidate phosphatase: PLPP4 (125994949), PLPP5 (126006452).
- 1,2-Diacyl-sn-glycerol => Phosphatidate. ATP + 1,2-Diacyl-sn-glycerol <=> ADP + Phosphatidate (R02240, EC 2.7.1.107). Catalysed by diacylglycerol kinase (ATP): DGKD (126002110), DGKE (126006314), DGKI (126010882), DGKG (126012045), DGKH (126016314), DGKZ (126017592), DGKA (126022967), DGKB (126025982), DGKQ (126032017).
- Phosphatidylcholine => 1-Acyl-sn-glycero-3-phosphocholine. Phosphatidylcholine + H2O <=> 1-Acyl-sn-glycero-3-phosphocholine + Fatty acid (R01315, EC 3.1.1.4). Catalysed by secretory phospholipase A2: PLA2G1B (126001021), 126001022, 126001611, 126001612, 126006641, PLA2G5 (126006644), 126006645, PLA2G2C (126006982), PLA2G2F (126006983), PLA2G2D (126006984), 126006985, 126006987, 126006989, PLA2G2E (126006991), PLA2G3 (126029781), PLA2G12B (126030951); phospholipase B1, membrane-associated: PLB1 (126024298), 126024306, 126024307; cytosolic phospholipase A2: PLA2G4A (126014260), PLA2G4B (126020067), PLA2G4D (126020108), PLA2G4F (126020233), PLA2G4E (126020234); calcium-independent phospholipase A2: PLA2G6 (126006213); HRAS-like suppressor 3: 126017864, 126018770.
- 1-Acyl-sn-glycero-3-phosphocholine => Phosphatidylcholine. Acyl-CoA + 1-Acyl-sn-glycero-3-phosphocholine <=> CoA + Phosphatidylcholine (R01318, EC 2.3.1.23). Catalysed by lysophosphatidylcholine acyltransferase / lyso-PAF acetyltransferase: LPCAT1 (126000786), 126006784, LPCAT2 (126027096); lysophospholipid acyltransferase: LPCAT4 (126032555); lysophospholipid acyltransferase 5: LPCAT3 (126006670).
- Phosphatidylcholine => 2-Acyl-sn-glycero-3-phosphocholine. Phosphatidylcholine + H2O <=> 2-Acyl-sn-glycero-3-phosphocholine + Fatty acid (R01316, EC 3.1.1.32). Catalysed by HRAS-like suppressor 3: 126017864, 126018770.
- Phosphatidylcholine => 1-Acyl-sn-glycero-3-phosphocholine. Phosphatidylcholine + Sterol <=> 1-Acyl-sn-glycero-3-phosphocholine + Steryl ester (R02114, EC 2.3.1.43). Catalysed by lecithin-cholesterol acyltransferase: LCAT (126027395).
- 1-Acyl-sn-glycero-3-phosphocholine => sn-Glycero-3-phosphocholine. 1-Acyl-sn-glycero-3-phosphocholine + H2O <=> sn-Glycero-3-phosphocholine + Fatty acid (R02746, EC 3.1.1.5). Catalysed by lysophospholipase I: 125995702, LYPLA1 (126020457); lysophospholipase III: PLA2G15 (126027402); phospholipase B1, membrane-associated: PLB1, 126024306, 126024307; lysophospholipid hydrolase: PNPLA7 (126020492), PNPLA6 (126031129).
- sn-Glycero-3-phosphocholine => sn-Glycerol 3-phosphate + Choline. sn-Glycero-3-phosphocholine + H2O <=> Choline + sn-Glycerol 3-phosphate (R01030, EC 3.1.4.2). Catalysed by glycerophosphocholine phosphodiesterase GPCPD1: GPCPD1 (126017307).
- sn-Glycerol 3-phosphate <=> Glycerone phosphate. sn-Glycerol 3-phosphate + NAD+ <=> Glycerone phosphate + NADH + H+ (R00842, EC 1.1.1.8). Catalysed by glycerol-3-phosphate dehydrogenase (NAD+): GPD1L (125998152), GPD1 (126022558).
- Glycerone phosphate => Acylglycerone phosphate. Acyl-CoA + Glycerone phosphate <=> CoA + Acylglycerone phosphate (R01013, EC 2.3.1.42). Catalysed by glyceronephosphate O-acyltransferase: GNPAT (126031365).
- 1-Acyl-sn-glycerol 3-phosphate => Phosphatidate. Phosphatidate + CoA <=> 1-Acyl-sn-glycerol 3-phosphate + Acyl-CoA (R02241, EC 2.3.1.51). Catalysed by lysophosphatidate acyltransferase: AGPAT1 (125995695), AGPAT2 (126009290); lysocardiolipin and lysophospholipid acyltransferase: LCLAT1 (126023859); lysophospholipid acyltransferase 1/2: MBOAT1 (125996017), MBOAT2 (126024069); lysophosphatidic acid acyltransferase / lysophosphatidylinositol acyltransferase: AGPAT4 (125996573), AGPAT3 (126025645); lysophosphatidiate acyltransferase: AGPAT5 (126033627).
- sn-Glycerol 3-phosphate <=> Glycerone phosphate. sn-Glycerol 3-phosphate + FAD <=> Glycerone phosphate + FADH2 (R00848, EC 1.1.5.3). Catalysed by glycerol-3-phosphate dehydrogenase: GPD2 (126008839).
- sn-Glycerol 3-phosphate => 1-Acyl-sn-glycerol 3-phosphate. sn-Glycerol 3-phosphate + Acyl-CoA <=> 1-Acyl-sn-glycerol 3-phosphate + CoA (R00851, EC 2.3.1.15). Catalysed by glycerol-3-phosphate O-acyltransferase 1/2: GPAM (125994889), GPAT2 (126024622); glycerol-3-phosphate O-acyltransferase 3/4: GPAT4 (126006432), GPAT3 (126032609).
- CDP-glycerol => sn-Glycerol 3-phosphate. CDP-glycerol + H2O <=> CMP + sn-Glycerol 3-phosphate (R00855, EC 3.6.1.16). Catalysed by manganese-dependent ADP-ribose/CDP-alcohol diphosphatase: ADPRM (126013730).
- Phosphatidylcholine => Phosphatidylserine. Phosphatidylcholine + L-Serine <=> Phosphatidylserine + Choline (R07377). Catalysed by phosphatidylserine synthase 1: PTDSS1 (126009451).
- Phosphatidylserine => 2-Acyl-sn-glycero-3-phosphoserine. Phosphatidylserine + H2O <=> 2-Acyl-sn-glycero-3-phosphoserine + Fatty acid (R04034, EC 3.1.1.111, 3.1.1.32). Catalysed by phosphatidylserine sn-1 acylhydrolase: PLA1A (126026202); HRAS-like suppressor 3: 126017864, 126018770.
- 2-Acyl-sn-glycero-3-phosphocholine => sn-Glycero-3-phosphocholine. 2-Acyl-sn-glycero-3-phosphocholine + H2O <=> sn-Glycero-3-phosphocholine + Fatty acid (R02747, EC 3.1.1.5). Catalysed by lysophospholipase II: LYPLA2 (126011278); phospholipase B1, membrane-associated: PLB1, 126024306, 126024307; lysophospholipid hydrolase: PNPLA7, PNPLA6.
- Phosphatidylethanolamine => Phosphatidate. Phosphatidylethanolamine + H2O <=> Ethanolamine + Phosphatidate (R02051, EC 3.1.4.4). Catalysed by phospholipase D1/2: PLD1, PLD2; phospholipase D3/4: PLD3, PLD4.
- Phosphatidylethanolamine => Ethanolamine phosphate + 1,2-Diacyl-sn-glycerol. Phosphatidylethanolamine + H2O <=> 1,2-Diacyl-sn-glycerol + Ethanolamine phosphate (R02052, EC 3.1.4.62). Catalysed by sphingomyelin synthase / ceramide phosphoethanolamine synthase / phosphatidylethanolamine phospholipase C: SGMS1 (125995120), SGMS2 (126027897); ceramide phosphoethanolamine synthase / phosphatidylethanolamine phospholipase C: SAMD8 (126030887).
- Ethanolamine phosphate => Acetaldehyde. Ethanolamine phosphate + H2O <=> Acetaldehyde + Ammonia + Orthophosphate (R00748, EC 4.2.3.2). Catalysed by ethanolamine-phosphate phospho-lyase: ETNPPL (126027882).
- Ethanolamine phosphate => Ethanolamine. Ethanolamine phosphate + H2O <=> Ethanolamine + Orthophosphate (R06870, EC 3.1.3.75). Catalysed by phosphoethanolamine/phosphocholine phosphatase: PHOSPHO1.
- Phosphatidylethanolamine => 1-Acyl-sn-glycero-3-phosphoethanolamine. Phosphatidylethanolamine + H2O <=> 1-Acyl-sn-glycero-3-phosphoethanolamine + Fatty acid (R02053, EC 3.1.1.4). Catalysed by secretory phospholipase A2: PLA2G1B, 126001022, 126001611, 126001612, 126006641, PLA2G5, 126006645, PLA2G2C, PLA2G2F, PLA2G2D, 126006985, 126006987, 126006989, PLA2G2E, PLA2G3, PLA2G12B; phospholipase B1, membrane-associated: PLB1, 126024306, 126024307; cytosolic phospholipase A2: PLA2G4A, PLA2G4B, PLA2G4D, PLA2G4F, PLA2G4E; calcium-independent phospholipase A2: PLA2G6; HRAS-like suppressor 3: 126017864, 126018770.
- 1-Acyl-sn-glycero-3-phosphoethanolamine => sn-Glycero-3-phosphoethanolamine. 1-Acyl-sn-glycero-3-phosphoethanolamine + H2O <=> Fatty acid + sn-Glycero-3-phosphoethanolamine (R03416, EC 3.1.1.5). Catalysed by lysophospholipase I: 125995702, LYPLA1; phospholipase B1, membrane-associated: PLB1, 126024306, 126024307; lysophospholipid hydrolase: PNPLA7, PNPLA6.
- sn-Glycero-3-phosphoethanolamine => Ethanolamine + sn-Glycerol 3-phosphate. sn-Glycero-3-phosphoethanolamine + H2O <=> Ethanolamine + sn-Glycerol 3-phosphate (R01470, EC 3.1.4.2). Catalysed by glycerophosphocholine phosphodiesterase GPCPD1: GPCPD1.
- 1-Acyl-sn-glycero-3-phosphoethanolamine => Phosphatidylethanolamine. Phosphatidylethanolamine + CoA <=> 1-Acyl-sn-glycero-3-phosphoethanolamine + Acyl-CoA (R04480, EC 2.3.1.23). Catalysed by lysophospholipid acyltransferase: LPCAT4; lysophospholipid acyltransferase 5: LPCAT3; lysophospholipid acyltransferase 1/2: MBOAT1, MBOAT2.
- Phosphatidylethanolamine => 2-Acyl-sn-glycero-3-phosphoethanolamine. Phosphatidylethanolamine + H2O <=> 2-Acyl-sn-glycero-3-phosphoethanolamine + Fatty acid (R02054, EC 3.1.1.32). Catalysed by HRAS-like suppressor 3: 126017864, 126018770.
- 2-Acyl-sn-glycero-3-phosphoethanolamine => sn-Glycero-3-phosphoethanolamine. 2-Acyl-sn-glycero-3-phosphoethanolamine + H2O <=> Fatty acid + sn-Glycero-3-phosphoethanolamine (R03417, EC 3.1.1.5). Catalysed by lysophospholipase II: LYPLA2; phospholipase B1, membrane-associated: PLB1, 126024306, 126024307; lysophospholipid hydrolase: PNPLA7, PNPLA6.
- Phosphatidylethanolamine => Phosphatidylserine. Phosphatidylethanolamine + L-Serine <=> Phosphatidylserine + Ethanolamine (R07376, EC 2.7.8.29). Catalysed by phosphatidylserine synthase 2: PTDSS2 (126018852).
- CDP-diacylglycerol => Phosphatidylglycerophosphate. CDP-diacylglycerol + sn-Glycerol 3-phosphate <=> CMP + Phosphatidylglycerophosphate (R01801, EC 2.7.8.5). Catalysed by CDP-diacylglycerol---glycerol-3-phosphate 3-phosphatidyltransferase: PGS1 (126013963).
- CDP-diacylglycerol + Phosphatidylglycerol => Cardiolipin. Phosphatidylglycerol + CDP-diacylglycerol <=> Cardiolipin + CMP (R02030, EC 2.7.8.41). Catalysed by cardiolipin synthase (CMP-forming): CRLS1 (126017416).
- Monolysocardiolipin => Cardiolipin. Acyl-CoA + Monolysocardiolipin <=> CoA + Cardiolipin (R09037, EC 2.3.1.-). Catalysed by monolysocardiolipin acyltransferase: TAFAZZIN (125999083); lysocardiolipin and lysophospholipid acyltransferase: LCLAT1.
- CDP-diacylglycerol => 1-Phosphatidyl-D-myo-inositol. CDP-diacylglycerol + myo-Inositol <=> CMP + 1-Phosphatidyl-D-myo-inositol (R01802, EC 2.7.8.11). Catalysed by CDP-diacylglycerol--inositol 3-phosphatidyltransferase: CDIPT (126030944).
- 1-Acylglycerophosphoinositol => 1-Phosphatidyl-D-myo-inositol. Acyl-CoA + 1-Acylglycerophosphoinositol <=> CoA + 1-Phosphatidyl-D-myo-inositol (R09034, EC 2.3.1.-). Catalysed by lysocardiolipin and lysophospholipid acyltransferase: LCLAT1; lysophospholipid acyltransferase 7: MBOAT7 (126028004); lysophosphatidic acid acyltransferase / lysophosphatidylinositol acyltransferase: AGPAT4, AGPAT3.
- 1-Acyl-sn-glycero-3-phosphoserine => Phosphatidylserine. Acyl-CoA + 1-Acyl-sn-glycero-3-phosphoserine <=> CoA + Phosphatidylserine (R09035, EC 2.3.1.-). Catalysed by lysophospholipid acyltransferase: LPCAT4; lysophospholipid acyltransferase 5: LPCAT3; lysophospholipid acyltransferase 1/2: MBOAT1, MBOAT2.
- 1-Acyl-sn-glycero-3-phosphoglycerol => Phosphatidylglycerol. Acyl-CoA + 1-Acyl-sn-glycero-3-phosphoglycerol <=> CoA + Phosphatidylglycerol (R09036, EC 2.3.1.-). Catalysed by lysophosphatidylcholine acyltransferase / lyso-PAF acetyltransferase: LPCAT1, 126006784, LPCAT2; lysophospholipid acyltransferase: LPCAT4; lysocardiolipin and lysophospholipid acyltransferase: LCLAT1; lysophosphatidylglycerol acyltransferase 1: LPGAT1 (126003587).

Compounds on the reference map, across all species
Acyl-CoA; L-Serine; Acetaldehyde; sn-Glycerol 3-phosphate; Glycerone phosphate; Choline; Phosphatidylcholine; Ethanolamine; CDP-diacylglycerol; CDP-choline; Phosphatidylglycerol; Ethanolamine phosphate; Phosphatidylethanolamine; Phosphatidate; CDP-glycerol; CDP-ethanolamine; Choline phosphate; sn-Glycerol 1-phosphate; 1,2-Diacyl-sn-glycerol; sn-Glycero-3-phosphocholine; 1-Acyl-sn-glycerol 3-phosphate; 1-Phosphatidyl-D-myo-inositol; N-Methylethanolamine phosphate; sn-Glycero-3-phosphoethanolamine; Phosphatidyl-N-methylethanolamine; Acetylcholine; Phosphatidylserine; Acylglycerone phosphate; 1-Acylglycerophosphoinositol; L-Serine-phosphoethanolamine; Phosphatidylglycerophosphate; 2-Acyl-sn-glycerol 3-phosphate; 1-Acyl-sn-glycero-3-phosphocholine; 2-Acyl-sn-glycero-3-phosphocholine; Phosphatidyl-N-dimethylethanolamine; 1-Acyl-sn-glycero-3-phosphoethanolamine; 3-(O-Geranylgeranyl)-sn-glycerol 1-phosphate; 2,3-Bis-(O-geranylgeranyl)-sn-glycerol 1-phosphate; 2-Acyl-sn-glycero-3-phosphoethanolamine; 2-Acyl-sn-glycero-3-phosphoserine; Aminoacyl-phosphatidylglycerol; Cardiolipin; Triethanolamine; Diethanolamine; Phosphodimethylethanolamine; CDP-2,3-bis-(O-geranylgeranyl)-sn-glycerol; 1-Acyl-sn-glycero-3-phosphoserine; 1-Acyl-sn-glycero-3-phosphoglycerol; Monolysocardiolipin; Diacylglycerylhomoserine; Diacylglyceryl-N,N,N-trimethylhomoserine; 2,3-Bis-(O-geranylgeranyl)-sn-glycero-1-phospho-L-serine; 2,3-Bis-(O-phytanyl)-sn-glycerol 1-phosphate; Heptaprenylglyceryl phosphate; Heptaprenylglycerol; Diacetylheptaprenylglycerol

Modules complete in this genome
- Phosphatidylcholine (PC) biosynthesis, choline => PC (M00090)
- Phosphatidylcholine (PC) biosynthesis, PE => PC (M00091)
- Phosphatidylethanolamine (PE) biosynthesis, ethanolamine => PE (M00092)

Related pathways
- Glycolysis / Gluconeogenesis; Glycine, serine and threonine metabolism; Glycerolipid metabolism; Inositol phosphate metabolism; Glycosylphosphatidylinositol (GPI)-anchor biosynthesis; Ether lipid metabolism; Pyruvate metabolism
